Organism: Rattus norvegicus (translated from human by orthology)

Regulation collected from pathway and interaction resources:
Signalling regulators without a cited paper, each inhibits [this gene product]: A6K4S7 [KEGG]
Signalling regulators without a cited paper, each activates (majority of sources) or inhibits [this gene product]: Akt3 [KEGG]
Signalling regulators without a cited paper, each activates [this gene product]: Tp53 [KEGG]
A0A0G2JSI8 regulates transcription of [this gene product] [HTRIdb; PMID 20610535]
Binding partners, no direction known: A0A0G2K331 [KEGG]; A6K6Z2 [KEGG]; Cpsf4 [HPRD, SPIKE; PMID 11060040, 16189514]; Ephb2 [KEGG]; Foxo6 [KEGG]; Hes1 [KEGG]; Mapk1 [KEGG]; Rabgap1l [KEGG]; Smad2 [KEGG]; Tp53 [KEGG]

Target: Slc12a9
Identifier: Q66HR0
Protein name: Solute carrier family 12 member 9